A KEGG organism pathway
Organism: Corynebacterium camporealensis (Prokaryotes > Bacteria > Actinomycetota > Corynebacterium)
The steps and any description are KEGG's general ones. This genome's genes are matched to them by orthology.

[Reaction sequence 1]
Step 1: L-Aspartate => 4-Phospho-L-aspartate. ATP + L-Aspartate <=> ADP + 4-Phospho-L-aspartate (R00480, EC 2.7.2.4). Catalysed by aspartate kinase: lysC (UL81_00855).
Step 2: 4-Phospho-L-aspartate => L-Aspartate 4-semialdehyde. L-Aspartate 4-semialdehyde + Orthophosphate + NADP+ <=> 4-Phospho-L-aspartate + NADPH + H+ (R02291, EC 1.2.1.11). Catalysed by aspartate-semialdehyde dehydrogenase: asd (UL81_00860).
Step 3: L-Aspartate 4-semialdehyde => (2S,4S)-4-Hydroxy-2,3,4,5-tetrahydrodipicolinate. L-Aspartate 4-semialdehyde + Pyruvate <=> (2S,4S)-4-Hydroxy-2,3,4,5-tetrahydrodipicolinate + H2O (R10147, EC 4.3.3.7). Catalysed by 4-hydroxy-tetrahydrodipicolinate synthase: UL81_01690, dapA (UL81_07115).
Step 4: (2S,4S)-4-Hydroxy-2,3,4,5-tetrahydrodipicolinate => 2,3,4,5-Tetrahydrodipicolinate. 2,3,4,5-Tetrahydrodipicolinate + NAD+ + H2O <=> (2S,4S)-4-Hydroxy-2,3,4,5-tetrahydrodipicolinate + NADH + H+ (R04198, EC 1.17.1.8). Catalysed by 4-hydroxy-tetrahydrodipicolinate reductase: dapB (UL81_07125). Alternatively: 2,3,4,5-Tetrahydrodipicolinate + NADP+ + H2O <=> (2S,4S)-4-Hydroxy-2,3,4,5-tetrahydrodipicolinate + NADPH + H+ (R04199, EC 1.17.1.8). Catalysed by 4-hydroxy-tetrahydrodipicolinate reductase: dapB.
Step 5: 2,3,4,5-Tetrahydrodipicolinate => N-Succinyl-2-L-amino-6-oxoheptanedioate. Succinyl-CoA + 2,3,4,5-Tetrahydrodipicolinate + H2O <=> CoA + N-Succinyl-2-L-amino-6-oxoheptanedioate (R04365, EC 2.3.1.117). Catalysed by 2,3,4,5-tetrahydropyridine-2,6-dicarboxylate N-succinyltransferase: dapD (UL81_04530).
Step 6: N-Succinyl-2-L-amino-6-oxoheptanedioate <=> N-Succinyl-LL-2,6-diaminoheptanedioate. N-Succinyl-LL-2,6-diaminoheptanedioate + 2-Oxoglutarate <=> N-Succinyl-2-L-amino-6-oxoheptanedioate + L-Glutamate (R04475, EC 2.6.1.17). Catalysed by acetylornithine/N-succinyldiaminopimelate aminotransferase: argD (UL81_05610); N-succinyldiaminopimelate aminotransferase: UL81_03480.
Step 7: N-Succinyl-LL-2,6-diaminoheptanedioate => LL-2,6-Diaminoheptanedioate. N-Succinyl-LL-2,6-diaminoheptanedioate + H2O <=> Succinate + LL-2,6-Diaminoheptanedioate (R02734, EC 3.5.1.18). Catalysed by succinyl-diaminopimelate desuccinylase: dapE (UL81_04540).
Step 8: LL-2,6-Diaminoheptanedioate <=> meso-2,6-Diaminoheptanedioate (R02735, EC 5.1.1.7). Catalysed by diaminopimelate epimerase: dapF (UL81_06980).
Step 9: meso-2,6-Diaminoheptanedioate => L-Lysine. meso-2,6-Diaminoheptanedioate <=> L-Lysine + CO2 (R00451, EC 4.1.1.20). Catalysed by diaminopimelate decarboxylase: UL81_01625, lysA (UL81_04840).

[Further reactions]
* meso-2,6-Diaminoheptanedioate => UDP-N-acetylmuramoyl-L-alanyl-gamma-D-glutamyl-meso-2,6-diaminopimelate. ATP + UDP-N-acetylmuramoyl-L-alanyl-D-glutamate + meso-2,6-Diaminoheptanedioate <=> ADP + Orthophosphate + UDP-N-acetylmuramoyl-L-alanyl-gamma-D-glutamyl-meso-2,6-diaminopimelate (R02788, EC 6.3.2.13). Catalysed by UDP-N-acetylmuramoyl-L-alanyl-D-glutamate--2,6-diaminopimelate ligase: UL81_07835.
* UDP-N-acetylmuramoyl-L-alanyl-gamma-D-glutamyl-meso-2,6-diaminopimelate => UDP-N-acetylmuramoyl-L-alanyl-D-glutamyl-6-carboxy-L-lysyl-D-alanyl-D-alanine. ATP + UDP-N-acetylmuramoyl-L-alanyl-gamma-D-glutamyl-meso-2,6-diaminopimelate + D-Alanyl-D-alanine <=> ADP + Orthophosphate + UDP-N-acetylmuramoyl-L-alanyl-D-glutamyl-6-carboxy-L-lysyl-D-alanyl-D-alanine (R04617, EC 6.3.2.10). Catalysed by UDP-N-acetylmuramoyl-tripeptide--D-alanyl-D-alanine ligase: murF (UL81_07830).
* L-Homoserine <=> L-Aspartate 4-semialdehyde. L-Homoserine + NAD+ <=> L-Aspartate 4-semialdehyde + NADH + H+ (R01773, EC 1.1.1.3). Catalysed by homoserine dehydrogenase: hom (UL81_04845).
* L-Homoserine <=> L-Aspartate 4-semialdehyde. L-Homoserine + NADP+ <=> L-Aspartate 4-semialdehyde + NADPH + H+ (R01775, EC 1.1.1.3). Catalysed by homoserine dehydrogenase: hom.

This pathway is Lysine biosynthesis - Corynebacterium camporealensis.
KEGG pathway ccj00300
Class: Metabolism > Amino acid metabolism

[Modules complete in this genome]
* Lysine biosynthesis, succinyl-DAP pathway, aspartate => lysine (M00016)
